Organism: Candidatus Phycosocius bacilliformis. Proteins placed by automatic annotation (unreviewed entries).

Member: 3-hydroxyacyl-CoA dehydrogenase (EC 1.1.1.35). Genes: fadJ (PbB2_01195, A0A2P2E903)
  a (3S)-3-hydroxyacyl-CoA + NAD(+) = a 3-oxoacyl-CoA + NADH + H(+) [RHEA:22432]
Other members. Genes: crt_4 (PbB2_01419, A0A2P2E9K3)

Pathway: fatty acid beta-oxidation (lipid metabolism) in Candidatus Phycosocius bacilliformis.
